Lactobacillus gasseri 2016
==========================

Carbohydrate-active enzymes of this genome, by CAZy family (locus or protein name [GenBank protein]).
Taxonomy ID: 1346615
Lineage: cellular organisms; Bacteria; Bacillati; Bacillota; Bacilli; Lactobacillales; Lactobacillaceae; Lactobacillus; Lactobacillus gasseri
Glycoside Hydrolases (GH) in 30 proteins; GlycosylTransferases (GT) in 26 proteins; Carbohydrate Esterases (CE) in 1 proteins; Carbohydrate-Binding Modules (CBM) in 2 proteins

GH1
  M497_01735 (LacG) [UJD19294.1]
  M497_07965 [UJD18768.1]
  M497_02520 (LacG) [UJD19439.1]
  M497_00935 [UJD19149.1]
  M497_00990 [UJD19157.1]
  M497_08375 [UJD18847.1]
GH2
  M497_04455 (fragment) [UJD19804.1]
GH3
  M497_02000 (BglX) [UJD19343.1]
GH8
  M497_00405 [UJD19049.1]
GH13
  M497_01080 [UJD19174.1]
  M497_02605 [UJD19455.1]
  M497_02680 (TreC) [UJD19470.1]
  M497_01120 [UJD19181.1]
GH25
  M497_00810 [UJD19126.1]
  M497_07070 [UJD18654.1]
  M497_02855 [UJD19503.1]
  M497_03800 [UJD19686.1]
GH31
  M497_08250 [UJD18822.1]
  M497_00565 [UJD19080.1]
  M497_02615 [UJD19457.1]
GH32
  M497_02010 [UJD19345.1]
  M497_08500 [UJD18870.1]
GH36
  M497_01300 [UJD19213.1]
GH65
  M497_01090 [UJD19855.1]
GH73
  M497_07220 [UJD18682.1]
  M497_00805 [UJD19125.1]
GH170
  M497_08345 [UJD18841.1]
  M497_08905 [UJD18933.1]
GHnc
  M497_03760 [UJD19678.1]
GT1
  M497_05400 (fragment) [UJD18333.1]
  M497_05395 [UJD18332.1]
GT2
  M497_07280 [UJD18693.1]
  M497_05380 [UJD18329.1]
  M497_00485 [UJD19064.1]
  M497_00860 [UJD19136.1]
  M497_05365 [UJD18326.1]
GT4
  M497_07575 [UJD18722.1]
  M497_07290 [UJD18695.1]
  M497_05375 (fragment) [UJD18328.1]
  M497_07570 [UJD18721.1]
GT8
  M497_00285 [UJD19028.1]
  M497_00295 [UJD19030.1]
  M497_00290 [UJD19029.1]
GT11
  M497_05385 [UJD18330.1]
GT26
  M497_07295 [UJD18696.1]
GT28
  M497_05660 (MurG) [UJD18385.1]
GT32
  M497_05390 [UJD18331.1]
  M497_07240 [UJD18685.1]
GT51
  M497_04785 [UJD18216.1]
  M497_02200 [UJD19383.1]
  M497_06865 [UJD18616.1]
GT113
  M497_05370 [UJD18327.1]
GT119
  M497_05540 [UJD18361.1]
  M497_05795 [UJD18412.1]
GT125
  M497_05360 [UJD18325.1]
CE9
  M497_00580 (NagA) [UJD19083.1]
CBM34+GH13
  M497_01085 [UJD19175.1]
CBM50
  M497_04115 [UJD19745.1]